Glycerol fermentation in Coniophora puteana RWD-64-598 SS2

Class: Polyol metabolism. Proteins placed by automatic annotation (unreviewed entries).

Sub-pathway: glycerone phosphate from glycerol (oxidative route)
Step 2 of 2: glycerone kinase (EC 2.7.1.29); triokinase (EC 2.7.1.28). Genes: CONPUDRAFT_138892 (A0A5M3MF22), CONPUDRAFT_83570 (A0A5M3MKG8)
  dihydroxyacetone + ATP = dihydroxyacetone phosphate + ADP + H(+) [RHEA:15773]
  D-glyceraldehyde + ATP = D-glyceraldehyde 3-phosphate + ADP + H(+) [RHEA:13941]
